# Solute transport > carrier-mediated transport > MFS superfamily > SP family > monosaccharide transporter (ERD6)

Organism: Musa acuminata
Source: MapMan bin assignment (PLAZA 5.0)

Genes assigned to this bin (5):
Ma04_g24530, Ma05_g08800, Ma10_g01950, Ma09_g16620, Ma08_g22560

Identifier: 24.2.2.1.5
Parent bin: Solute transport > carrier-mediated transport > MFS superfamily > SP family
